# Betalain biosynthesis - Triticum urartu (red wild einkorn wheat)
KEGG pathway tua00965
Organism: Triticum urartu (red wild einkorn wheat) (Eukaryotes > Plants > Monocots > Grass family)
Genes are placed on KEGG's reference pathway by orthology. The organism may not use every step.
Class: Metabolism > Biosynthesis of other secondary metabolites

Reactions:
* 3,4-Dihydroxy-L-phenylalanine => Dopamine. 3,4-Dihydroxy-L-phenylalanine <=> Dopamine + CO2 (R02080, EC 4.1.1.28). Catalysed by aromatic-L-amino-acid/L-tryptophan decarboxylase: 125508366, 125511644, 125513004, 125519537, 125521192, 125521529, 125522835, 125534329, 125534331, 125534332, 125534642, 125541537, 125547056, 125547057, 125547470, 125547601, 125547628, 125548916, 125549528.
